Aminoacyl-tRNA biosynthesis - Pontibacter sp. SGAir0037
KEGG pathway pont00970
Organism: Pontibacter sp. SGAir0037 (Prokaryotes > Bacteria > Bacteroidota > Pontibacter)
The steps and any description are KEGG's general ones. This genome's genes are matched to them by orthology.
Only part of this genome's gene assignments is listed here.
Class: Genetic Information Processing > Translation

## Reactions
L-Arginine => L-Arginyl-tRNA(Arg). ATP + L-Arginine + tRNA(Arg) <=> AMP + Diphosphate + L-Arginyl-tRNA(Arg) (R03646, EC 6.1.1.19). Catalysed by arginyl-tRNA synthetase: C1N53_12320.
L-Asparaginyl-tRNA(Asn) => L-Aspartyl-tRNA(Asn). L-Asparaginyl-tRNA(Asn) + L-Glutamate + Orthophosphate + ADP <=> L-Aspartyl-tRNA(Asn) + L-Glutamine + ATP + H2O (R04212, EC 6.3.5.6). Catalysed by aspartyl-tRNA(Asn)/glutamyl-tRNA(Gln) amidotransferase subunit A: gatA (C1N53_19990); aspartyl-tRNA(Asn)/glutamyl-tRNA(Gln) amidotransferase subunit B: gatB (C1N53_06115).
Glutaminyl-tRNA => L-Glutamyl-tRNA(Gln). Glutaminyl-tRNA + L-Glutamate + Orthophosphate + ADP <=> L-Glutamyl-tRNA(Gln) + L-Glutamine + ATP + H2O (R03905, EC 6.3.5.7). Catalysed by aspartyl-tRNA(Asn)/glutamyl-tRNA(Gln) amidotransferase subunit A: gatA; aspartyl-tRNA(Asn)/glutamyl-tRNA(Gln) amidotransferase subunit B: gatB.
L-Lysine => L-Lysyl-tRNA. ATP + L-Lysine + tRNA(Lys) <=> AMP + Diphosphate + L-Lysyl-tRNA (R03658, EC 6.1.1.6). Catalysed by lysyl-tRNA synthetase, class II: lysS (C1N53_21110).
L-Tryptophan => L-Tryptophanyl-tRNA(Trp). ATP + L-Tryptophan + tRNA(Trp) <=> AMP + Diphosphate + L-Tryptophanyl-tRNA(Trp) (R03664, EC 6.1.1.2). Catalysed by tryptophanyl-tRNA synthetase: trpS (C1N53_02460).

## Other genes on the map
C1N53_16670: tRNA-Asn [K14220]
